Terpenoid backbone biosynthesis - Leuconostoc suionicum
KEGG pathway lsu00900
Organism: Leuconostoc suionicum (Prokaryotes > Bacteria > Bacilli > Leuconostoc)
Genes are placed on KEGG's reference pathway by orthology. The organism may not use every step.
Class: Metabolism > Metabolism of terpenoids and polyketides

[C10-C20 isoprenoid biosynthesis, bacteria (module M00364, complete in this genome)]
1. Dimethylallyl diphosphate + Isopentenyl diphosphate => Geranyl diphosphate. Dimethylallyl diphosphate + Isopentenyl diphosphate <=> Diphosphate + Geranyl diphosphate (R01658, EC 2.5.1.1). Catalysed by geranylgeranyl diphosphate synthase, type II: A6B45_07655.
2. Geranyl diphosphate + Isopentenyl diphosphate => trans,trans-Farnesyl diphosphate. Geranyl diphosphate + Isopentenyl diphosphate <=> Diphosphate + trans,trans-Farnesyl diphosphate (R02003, EC 2.5.1.10). Catalysed by geranylgeranyl diphosphate synthase, type II: A6B45_07655.
3. trans,trans-Farnesyl diphosphate + Isopentenyl diphosphate => Geranylgeranyl diphosphate. trans,trans-Farnesyl diphosphate + Isopentenyl diphosphate <=> Diphosphate + Geranylgeranyl diphosphate (R02061, EC 2.5.1.29). Catalysed by geranylgeranyl diphosphate synthase, type II: A6B45_07655.

[C5 isoprenoid biosynthesis, mevalonate pathway (module M00095, partly present)]
1. Acetyl-CoA <=> Acetoacetyl-CoA. 2 Acetyl-CoA <=> CoA + Acetoacetyl-CoA (R00238, EC 2.3.1.9). Catalysed by acetyl-CoA C-acetyltransferase: A6B45_03835.
2. Acetoacetyl-CoA + Acetyl-CoA => (S)-3-Hydroxy-3-methylglutaryl-CoA. (S)-3-Hydroxy-3-methylglutaryl-CoA + CoA <=> Acetyl-CoA + H2O + Acetoacetyl-CoA (R01978, EC 2.3.3.10). Catalysed by hydroxymethylglutaryl-CoA synthase: A6B45_05640.
3. (S)-3-Hydroxy-3-methylglutaryl-CoA => (R)-Mevalonate. Reaction R02082. No gene is listed for this step.
4. (R)-Mevalonate => (R)-5-Phosphomevalonate. ATP + (R)-Mevalonate <=> ADP + (R)-5-Phosphomevalonate (R02245, EC 2.7.1.36). Catalysed by mevalonate kinase: A6B45_06525.
5. (R)-5-Phosphomevalonate => (R)-5-Diphosphomevalonate. ATP + (R)-5-Phosphomevalonate <=> ADP + (R)-5-Diphosphomevalonate (R03245, EC 2.7.4.2). Catalysed by phosphomevalonate kinase: A6B45_06535.
6. (R)-5-Diphosphomevalonate => Isopentenyl diphosphate. ATP + (R)-5-Diphosphomevalonate <=> ADP + Orthophosphate + Isopentenyl diphosphate + CO2 (R01121, EC 4.1.1.33). Catalysed by diphosphomevalonate decarboxylase: A6B45_06530.
7. Isopentenyl diphosphate <=> Dimethylallyl diphosphate (R01123, EC 5.3.3.2). Catalysed by isopentenyl-diphosphate Delta-isomerase: A6B45_06540.

[Further reactions]
(S)-3-Hydroxy-3-methylglutaryl-CoA <=> (R)-Mevalonate. (R)-Mevalonate + CoA + 2 NAD+ <=> (S)-3-Hydroxy-3-methylglutaryl-CoA + 2 NADH + 2 H+ (R02081, EC 1.1.1.88). Catalysed by hydroxymethylglutaryl-CoA reductase: A6B45_01610.
trans,trans-Farnesyl diphosphate => di-trans,poly-cis-Undecaprenyl diphosphate. trans,trans-Farnesyl diphosphate + 8 Isopentenyl diphosphate <=> di-trans,poly-cis-Undecaprenyl diphosphate + 8 Diphosphate (R06447, EC 2.5.1.31). Catalysed by undecaprenyl diphosphate synthase: A6B45_03315.

[Modules complete in this genome]
C10-C20 isoprenoid biosynthesis, bacteria (M00364)
